# SLITRK2
Organism: Sus scrofa

Ligands in cell-cell communication lists:
PTPRD: listed by ConnectomeDB2025; inferred from the human pair; PMID 23345436, 25989451
PTPRS: listed by ConnectomeDB2025; inferred from the human pair; PMID 23345436